Phospholipid biosynthesis in Candidatus Aenigmarchaeota archaeon

Genome GCA_016432325.1 (Other_Archaea); 3 of 8 orthologous groups present.

- Cls, Phosphatidylserine/phosphatidylglycerophosphate/cardiolipin synthase (COG1502; EC 2.7.8.8): HYS81_03545 (QQG39434.1, 181 aa)
  a CDP-1,2-diacyl-sn-glycerol + L-serine = a 1,2-diacyl-sn-glycero-3-phospho-L-serine + CMP + H(+)
- PgsA, Phosphatidylglycerophosphate synthase (COG0558; EC 2.7.8.5): HYS81_03715 (QQG39466.1, 185 aa)
  a CDP-1,2-diacyl-sn-glycerol + sn-glycerol 3-phosphate = a 1,2-diacyl-sn-glycero-3-phospho-(1'-sn-glycero-3'-phosphate) + CMP + H(+)
- PgpB, Membrane-associated phospholipid phosphatase (COG0671; EC 3.1.3.27): HYS81_01315 (QQG40032.1, 155 aa), HYS81_04360 (QQG39584.1, 154 aa)
  a 1,2-diacyl-sn-glycero-3-phospho-(1'-sn-glycero-3'-phosphate) + H2O = a 1,2-diacyl-sn-glycero-3-phospho-(1'-sn-glycerol) + phosphate
Not found in this genome: PlsB (COG2937), PlsC (COG0204), CdsA (COG0575), Psd (COG0688), PgpA (COG1267)
